Pathway: Pyrimidine metabolism - Streptomyces nigrescens
KEGG pathway snig00240
Organism: Streptomyces nigrescens (Prokaryotes > Bacteria > Actinomycetota > Streptomyces)
Genes are placed on KEGG's reference pathway by orthology. The organism may not use every step.
Class: Metabolism > Nucleotide metabolism

## Pyrimidine deoxyribonucleotide biosynthesis, UDP => dTTP (module M00938, complete in this genome)
1. UDP => dUDP. dUDP + Thioredoxin disulfide + H2O <=> Thioredoxin + UDP (R02018, EC 1.17.4.1). Catalysed by ribonucleoside-diphosphate reductase alpha chain: nrdJ (HEK616_52680), HEK616_58310; ribonucleoside-diphosphate reductase beta chain: nrdB (HEK616_58320).
2. dUDP <=> dUTP. ATP + dUDP <=> ADP + dUTP (R02331, EC 2.7.4.6). Catalysed by nucleoside-diphosphate kinase: HEK616_06990, ndk (HEK616_07840).
3. dUTP => dUMP. dUTP + H2O <=> dUMP + Diphosphate (R02100, EC 3.6.1.23). Catalysed by dUTP diphosphatase: dut (HEK616_52050).
4. dUMP => dTMP. 5,10-Methylenetetrahydrofolate + dUMP + NADPH + H+ <=> Tetrahydrofolate + dTMP + NADP+ (R06613, EC 2.1.1.148). Catalysed by thymidylate synthase (FAD): thyX (HEK616_53240).
5. dTMP => dTDP. ATP + dTMP <=> ADP + dTDP (R02094, EC 2.7.4.9). Catalysed by dTMP kinase: HEK616_66710.
6. dTDP <=> dTTP. ATP + dTDP <=> ADP + dTTP (R02093, EC 2.7.4.6). Catalysed by nucleoside-diphosphate kinase: HEK616_06990, ndk.

## Pyrimidine ribonucleotide biosynthesis, UMP => UDP/UTP,CDP/CTP (module M00052, complete in this genome)
1. UMP <=> UDP. ATP + UMP <=> ADP + UDP (R00158, EC 2.7.4.22). Catalysed by uridylate kinase: pyrH (HEK616_54130).
2. UDP <=> UTP. ATP + UDP <=> ADP + UTP (R00156, EC 2.7.4.6). Catalysed by nucleoside-diphosphate kinase: HEK616_06990, ndk.
3. UTP => CTP. ATP + UTP + Ammonia <=> ADP + Orthophosphate + CTP (R00571, EC 6.3.4.2). Catalysed by CTP synthase: pyrG (HEK616_17250). Alternatively: ATP + UTP + L-Glutamine + H2O <=> ADP + Orthophosphate + CTP + L-Glutamate (R00573, EC 6.3.4.2). Catalysed by CTP synthase: pyrG.
4. CTP <=> CDP. ATP + CDP <=> ADP + CTP (R00570, EC 2.7.4.6). Catalysed by nucleoside-diphosphate kinase: HEK616_06990, ndk.

## Deoxyribonucleotide biosynthesis, ADP/GDP/CDP/UDP => dATP/dGTP/dCTP/dUTP (module M00053, complete in this genome)
1. ADP => dADP. dADP + Thioredoxin disulfide + H2O <=> Thioredoxin + ADP (R02017, EC 1.17.4.1). Catalysed by ribonucleoside-diphosphate reductase alpha chain: nrdJ, HEK616_58310; ribonucleoside-diphosphate reductase beta chain: nrdB.
2. dADP => dATP. ATP + dADP <=> ADP + dATP (R01137, EC 2.7.4.6). Catalysed by nucleoside-diphosphate kinase: HEK616_06990, ndk.
3. New starting compound: GDP => dGDP. dGDP + Thioredoxin disulfide + H2O <=> GDP + Thioredoxin (R02019, EC 1.17.4.1). Catalysed by ribonucleoside-diphosphate reductase alpha chain: nrdJ, HEK616_58310; ribonucleoside-diphosphate reductase beta chain: nrdB.
4. dGDP => dGTP. ATP + dGDP <=> ADP + dGTP (R01857, EC 2.7.4.6). Catalysed by nucleoside-diphosphate kinase: HEK616_06990, ndk.
5. New starting compound: CDP => dCDP. dCDP + Thioredoxin disulfide + H2O <=> Thioredoxin + CDP (R02024, EC 1.17.4.1). Catalysed by ribonucleoside-diphosphate reductase alpha chain: nrdJ, HEK616_58310; ribonucleoside-diphosphate reductase beta chain: nrdB.
6. dCDP <=> dCTP. ATP + dCDP <=> ADP + dCTP (R02326, EC 2.7.4.6). Catalysed by nucleoside-diphosphate kinase: HEK616_06990, ndk.
7. New starting compound: UDP => dUDP. Reaction R02018 (nrdJ, HEK616_58310, nrdB), as in step 1 of module M00938.
8. dUDP <=> dUTP. Reaction R02331 (HEK616_06990, ndk), as in step 2 of module M00938.

## De novo pyrimidine biosynthesis, glutamine (+ PRPP) => UMP (module M00051, partly present)
1. L-Glutamine => Carbamoyl phosphate. 2 ATP + L-Glutamine + HCO3- + H2O <=> 2 ADP + Orthophosphate + L-Glutamate + Carbamoyl phosphate (R00575, EC 6.3.5.5). Catalysed by carbamoyl-phosphate synthase large subunit: carB (HEK616_20790); carbamoyl-phosphate synthase small subunit: carA (HEK616_20780).
2. Carbamoyl phosphate => N-Carbamoyl-L-aspartate. Carbamoyl phosphate + L-Aspartate <=> Orthophosphate + N-Carbamoyl-L-aspartate (R01397, EC 2.1.3.2). Catalysed by aspartate carbamoyltransferase catalytic subunit: pyrB (HEK616_20750).
3. N-Carbamoyl-L-aspartate <=> (S)-Dihydroorotate. (S)-Dihydroorotate + H2O <=> N-Carbamoyl-L-aspartate (R01993, EC 3.5.2.3). Catalysed by dihydroorotase: pyrC (HEK616_20760).
4. (S)-Dihydroorotate <=> Orotate. (S)-Dihydroorotate + Quinone <=> Orotate + Hydroquinone (R01868, EC 1.3.5.2). Catalysed by dihydroorotate dehydrogenase: pyrD (HEK616_20800).
5. Orotate + 5-Phospho-alpha-D-ribose 1-diphosphate <=> Orotidine 5'-phosphate. Orotidine 5'-phosphate + Diphosphate <=> Orotate + 5-Phospho-alpha-D-ribose 1-diphosphate (R01870, EC 2.4.2.10). Catalysed by orotate phosphoribosyltransferase: pyrE (HEK616_71800).
6. Orotidine 5'-phosphate => UMP. Orotidine 5'-phosphate <=> UMP + CO2 (R00965, EC 4.1.1.23). Catalysed by orotidine-5'-phosphate decarboxylase: pyrF (HEK616_20810).

## Pyrimidine degradation, uracil => beta-alanine, thymine => 3-aminoisobutanoate (module M00046, partly present)
1. Uracil <=> 5,6-Dihydrouracil. Reaction R00978 or R00977. No gene is listed for this step.
2. 5,6-Dihydrouracil <=> 3-Ureidopropionate. 5,6-Dihydrouracil + H2O <=> 3-Ureidopropionate (R02269, EC 3.5.2.2). Catalysed by dihydropyrimidinase: HEK616_47730, hyuA (HEK616_47860).
3. 3-Ureidopropionate => beta-Alanine. 3-Ureidopropionate + H2O <=> beta-Alanine + CO2 + Ammonia (R00905, EC 3.5.1.6). Catalysed by beta-ureidopropionase: HEK616_47900; beta-ureidopropionase / N-carbamoyl-L-amino-acid hydrolase: HEK616_03000.
4. New starting compound: Thymine <=> (R)-5,6-Dihydrothymine. Reaction R01415 or R11026. No gene is listed for this step.
5. (R)-5,6-Dihydrothymine <=> (R)-3-Ureidoisobutyrate. (R)-5,6-Dihydrothymine + H2O <=> (R)-3-Ureidoisobutyrate (R03055, EC 3.5.2.2). Catalysed by dihydropyrimidinase: HEK616_47730, hyuA.
6. (R)-3-Ureidoisobutyrate => (R)-3-Amino-2-methylpropanoate. (R)-3-Ureidoisobutyrate + H2O <=> (R)-3-Amino-2-methylpropanoate + CO2 + Ammonia (R04666, EC 3.5.1.6). Catalysed by beta-ureidopropionase: HEK616_47900; beta-ureidopropionase / N-carbamoyl-L-amino-acid hydrolase: HEK616_03000.

## Further reactions
* 3-Oxopropanoate => 3-Hydroxypropanoate. 3-Hydroxypropanoate + NADP+ <=> 3-Oxopropanoate + NADPH + H+ (R09289, EC 1.1.1.-). Catalysed by 3-hydroxypropanoate dehydrogenase: HEK616_59910.
* Uracil => UMP. UMP + Diphosphate <=> Uracil + 5-Phospho-alpha-D-ribose 1-diphosphate (R00966, EC 2.4.2.9). Catalysed by uracil phosphoribosyltransferase: upp (HEK616_67820); pyrimidine operon attenuation protein / uracil phosphoribosyltransferase: pyrR (HEK616_20740).
* UMP => Uridine. UMP + H2O <=> Uridine + Orthophosphate (R00963, EC 3.1.3.5). Catalysed by 5'-nucleotidase: HEK616_64270, HEK616_19940; 5'-nucleotidase: HEK616_05100.
* Uridine => UMP. ATP + Uridine <=> ADP + UMP (R00964, EC 2.7.1.48). Catalysed by uridine kinase: HEK616_61100.
* Uridine => UMP. UTP + Uridine <=> UDP + UMP (R00967). Catalysed by uridine kinase: HEK616_61100.
* Uridine => UMP. GTP + Uridine <=> GDP + UMP (R00968, EC 2.7.1.48). Catalysed by uridine kinase: HEK616_61100.
* Uridine => UMP. ITP + Uridine <=> IDP + UMP (R00970). Catalysed by uridine kinase: HEK616_61100.
* Uridine => Uracil. Uridine + H2O <=> Uracil + D-Ribose (R01080, EC 3.2.2.3). Catalysed by inosine/uridine nucleosidase: HEK616_42370.
* Uridine => UMP. dGTP + Uridine <=> dGDP + UMP (R01880). Catalysed by uridine kinase: HEK616_61100.
* Uridine => UMP. dTTP + Uridine <=> dTDP + UMP (R02097). Catalysed by uridine kinase: HEK616_61100.
* Uridine => UMP. dCTP + Uridine <=> dCDP + UMP (R02327). Catalysed by uridine kinase: HEK616_61100.
* Uridine => UMP. dUTP + Uridine <=> dUDP + UMP (R02332). Catalysed by uridine kinase: HEK616_61100.
* dUMP => dUDP. ATP + dUMP <=> ADP + dUDP (R02098, EC 2.7.4.9). Catalysed by dTMP kinase: HEK616_66710.
* dUMP => Deoxyuridine. dUMP + H2O <=> Deoxyuridine + Orthophosphate (R02102, EC 3.1.3.5). Catalysed by 5'-nucleotidase: HEK616_64270, HEK616_19940; 5'-nucleotidase: HEK616_05100.
* Deoxyuridine => dUMP. ATP + Deoxyuridine <=> ADP + dUMP (R02099, EC 2.7.1.21). Catalysed by thymidine kinase: tdk (HEK616_52240).
* Deoxyuridine <=> Uracil. Deoxyuridine + Orthophosphate <=> Uracil + 2-Deoxy-D-ribose 1-phosphate (R02484, EC 2.4.2.4). Catalysed by thymidine phosphorylase: deoA (HEK616_61230).
* dTMP => Thymidine. dTMP + H2O <=> Thymidine + Orthophosphate (R01569, EC 3.1.3.5). Catalysed by 5'-nucleotidase: HEK616_64270, HEK616_19940; 5'-nucleotidase: HEK616_05100.
* Thymidine => dTMP. ATP + Thymidine <=> ADP + dTMP (R01567, EC 2.7.1.21). Catalysed by thymidine kinase: tdk.
* Thymidine <=> Thymine + 2-Deoxy-D-ribose 1-phosphate. Thymidine + Orthophosphate <=> Thymine + 2-Deoxy-D-ribose 1-phosphate (R01570, EC 2.4.2.4). Catalysed by thymidine phosphorylase: deoA.
* dTTP => dTMP. dTTP + H2O <=> dTMP + Diphosphate (R11323, EC 3.6.1.-). Catalysed by nucleoside triphosphate pyrophosphatase: HEK616_60900.
* UTP => UMP. UTP + H2O <=> UMP + Diphosphate (R00662, EC 3.6.1.-). Catalysed by nucleoside triphosphate pyrophosphatase: HEK616_60900.
* CTP => CMP. CTP + H2O <=> CMP + Diphosphate (R00515, EC 3.6.1.-). Catalysed by nucleoside triphosphate pyrophosphatase: HEK616_60900.
* Cytosine => Uracil. Cytosine + H2O <=> Uracil + Ammonia (R00974, EC 3.5.4.1). Catalysed by cytosine/creatinine deaminase: HEK616_73770; cytosine/creatinine deaminase: HEK616_79380.
* Cytidine => CMP. ATP + Cytidine <=> ADP + CMP (R00513, EC 2.7.1.48). Catalysed by uridine kinase: HEK616_61100.
* CMP => Cytidine. CMP + H2O <=> Cytidine + Orthophosphate (R00511, EC 3.1.3.5). Catalysed by 5'-nucleotidase: HEK616_64270, HEK616_19940; 5'-nucleotidase: HEK616_05100.
* Cytidine => CMP. UTP + Cytidine <=> UDP + CMP (R00516). Catalysed by uridine kinase: HEK616_61100.
* CMP <=> CDP. ATP + CMP <=> ADP + CDP (R00512, EC 2.7.4.25). Catalysed by CMP/dCMP kinase: cmk (HEK616_17380).
* dCMP => Deoxycytidine. dCMP + H2O <=> Deoxycytidine + Orthophosphate (R01664, EC 3.1.3.5). Catalysed by 5'-nucleotidase: HEK616_64270, HEK616_19940; 5'-nucleotidase: HEK616_05100.
* dCMP <=> dCDP. ATP + dCMP <=> ADP + dCDP (R01665, EC 2.7.4.25). Catalysed by CMP/dCMP kinase: cmk.
* 2'-Deoxy-5-hydroxymethylcytidine-5'-diphosphate => 2'-Deoxy-5-hydroxymethylcytidine-5'-triphosphate. 2'-Deoxy-5-hydroxymethylcytidine-5'-diphosphate + ATP <=> 2'-Deoxy-5-hydroxymethylcytidine-5'-triphosphate + ADP (R00139, EC 2.7.4.6). Catalysed by nucleoside-diphosphate kinase: HEK616_06990, ndk.
* Deoxycytidine => Deoxyuridine. Deoxycytidine + H2O <=> Deoxyuridine + Ammonia (R02485, EC 3.5.4.5). Catalysed by cytidine deaminase: HEK616_11660, HEK616_61310.
* dCTP => dUTP. dCTP + H2O <=> dUTP + Ammonia (R02325, EC 3.5.4.13). Catalysed by dCTP deaminase: dcd (HEK616_71600).
* Cytidine => CMP. GTP + Cytidine <=> GDP + CMP (R00517, EC 2.7.1.48). Catalysed by uridine kinase: HEK616_61100.
* Cytidine => CMP. dATP + Cytidine <=> dADP + CMP (R01548). Catalysed by uridine kinase: HEK616_61100.
* Cytidine => Uridine. Cytidine + H2O <=> Uridine + Ammonia (R01878, EC 3.5.4.5). Catalysed by cytidine deaminase: HEK616_11660, HEK616_61310.
* Cytidine => CMP. dGTP + Cytidine <=> dGDP + CMP (R02091). Catalysed by uridine kinase: HEK616_61100.
* Cytidine => CMP. dCTP + Cytidine <=> dCDP + CMP (R02371). Catalysed by uridine kinase: HEK616_61100.
* Cytidine => CMP. dUTP + Cytidine <=> dUDP + CMP (R02372). Catalysed by uridine kinase: HEK616_61100.
* 5-Methylcytosine => Thymine. 5-Methylcytosine + H2O <=> Thymine + Ammonia (R01411, EC 3.5.4.1). Catalysed by cytosine/creatinine deaminase: HEK616_73770; cytosine/creatinine deaminase: HEK616_79380.
* 2',3'-Cyclic UMP => 3'-UMP. 2',3'-Cyclic UMP + H2O <=> 3'-UMP (R03538, EC 3.1.4.16). Catalysed by 2',3'-cyclic-nucleotide 2'-phosphodiesterase / 3'-nucleotidase: HEK616_14990.
* 3'-UMP => Uridine. 3'-UMP + H2O <=> Uridine + Orthophosphate (R01877, EC 3.1.3.6). Catalysed by 2',3'-cyclic-nucleotide 2'-phosphodiesterase / 3'-nucleotidase: HEK616_14990.
* 2',3'-Cyclic CMP => 3'-CMP. 2',3'-Cyclic CMP + H2O <=> 3'-CMP (R03929, EC 3.1.4.16). Catalysed by 2',3'-cyclic-nucleotide 2'-phosphodiesterase / 3'-nucleotidase: HEK616_14990.
* 3'-CMP => Cytidine. 3'-CMP + H2O <=> Cytidine + Orthophosphate (R02370, EC 3.1.3.6). Catalysed by 2',3'-cyclic-nucleotide 2'-phosphodiesterase / 3'-nucleotidase: HEK616_14990.

## Modules complete in this genome
* Pyrimidine ribonucleotide biosynthesis, UMP => UDP/UTP,CDP/CTP (M00052)
* Deoxyribonucleotide biosynthesis, ADP/GDP/CDP/UDP => dATP/dGTP/dCTP/dUTP (M00053)
* Pyrimidine deoxyribonucleotide biosynthesis, UDP => dTTP (M00938)
